Siroheme biosynthesis in Streptomyces violaceusniger

Class: Porphyrin-containing compound metabolism. Proteins placed by automatic annotation (unreviewed entries).

Sub-pathway: sirohydrochlorin from precorrin-2
Step 1 of 1: precorrin-2 dehydrogenase (EC 1.3.1.76). Genes: SVIO_086410 (A0A4D4LHQ4)
  precorrin-2 + NAD(+) = sirohydrochlorin + NADH + 2 H(+) [RHEA:15613]
